A KEGG organism pathway
Organism: Streptomyces mobaraensis (Prokaryotes > Bacteria > Actinomycetota > Streptomyces)
Projected from a reference pathway through KEGG orthologs, so not all of it need apply to this organism.
Only part of this genome's gene assignments is listed here.

## Reactions
  Perillyl aldehyde => Perillic acid. Perillyl aldehyde + H2O + NAD+ <=> Perillic acid + NADH + H+ (R06366, EC 1.2.1.3). Catalysed by aldehyde dehydrogenase (NAD+): J7W19_06380, J7W19_17925, J7W19_20225.
  Limonene-1,2-epoxide => Limonene-1,2-diol. Limonene-1,2-epoxide + H2O <=> Limonene-1,2-diol (R05784, EC 3.3.2.8). Catalysed by limonene-1,2-epoxide hydrolase: J7W19_06065.
  (4S)-Limonene-1,2-epoxide => (1R,2R,4S)-Limonene-1,2-diol. (4S)-Limonene-1,2-epoxide + H2O <=> (1R,2R,4S)-Limonene-1,2-diol (R09387, EC 3.3.2.8). Catalysed by limonene-1,2-epoxide hydrolase: J7W19_06065.

Name of this pathway: Limonene and pinene degradation - Streptomyces mobaraensis
KEGG pathway smob00903
Class: Metabolism > Metabolism of terpenoids and polyketides
